N-acetylneuraminate degradation in Spiroplasma helicoides

Class: Amino-sugar metabolism. Proteins placed by automatic annotation (unreviewed entries).

Sub-pathway: D-fructose 6-phosphate from N-acetylneuraminate
Step 5 of 5: glucosamine-6-phosphate deaminase (EC 3.5.99.6). Genes: nagB (SHELI_v1c01580, A0A1B3SJK0)
  alpha-D-glucosamine 6-phosphate + H2O = beta-D-fructose 6-phosphate + NH4(+) [RHEA:12172]
